One subsystem of AGORA2 Coprococcus eutactus ERR1022477, a genome-scale metabolic model of Coprococcus eutactus ERR1022477, version 2.01: 127 reactions and 109 genes.

reaction | equation | compartment | EC | gene rule | PMID
Demand for ATP, Cytosolic | ATP + H2O → ADP + H+ + phosphate | cytosol | - | - | -
DNA replication | → DNA replication | cytosol | - | ERR1022477.contigs.RAST.CDS.2593 and ERR1022477.contigs.RAST.CDS.2422 and unknown gene and ERR1022477.contigs.RAST.CDS.1329 and ERR1022477.contigs.RAST.CDS.844 and unknown gene and (ERR1022477.contigs.RAST.CDS.1911 or ERR1022477.contigs.RAST.CDS.1059) and (ERR1022477.contigs.RAST.CDS.849 or ERR1022477.contigs.RAST.CDS.2026) and ERR1022477.contigs.RAST.CDS.1705 and ERR1022477.contigs.RAST.CDS.2436 and unknown gene and (ERR1022477.contigs.RAST.CDS.1071 or ERR1022477.contigs.RAST.CDS.158) and ERR1022477.contigs.RAST.CDS.2216 and (ERR1022477.contigs.RAST.CDS.2027 or ERR1022477.contigs.RAST.CDS.850) and (ERR1022477.contigs.RAST.CDS.2717 or ERR1022477.contigs.RAST.CDS.2752) and (ERR1022477.contigs.RAST.CDS.2719 or ERR1022477.contigs.RAST.CDS.1989) and unknown gene and ERR1022477.contigs.RAST.CDS.1235 and ERR1022477.contigs.RAST.CDS.2178 and ERR1022477.contigs.RAST.CDS.846 and ERR1022477.contigs.RAST.CDS.2215 and ERR1022477.contigs.RAST.CDS.1966 and unknown gene | -
Protein biosynthesis | → Protein biosynthesis | cytosol | - | ERR1022477.contigs.RAST.CDS.2643 and ERR1022477.contigs.RAST.CDS.290 and ERR1022477.contigs.RAST.CDS.2229 and ERR1022477.contigs.RAST.CDS.1767 and ERR1022477.contigs.RAST.CDS.1791 and ERR1022477.contigs.RAST.CDS.1577 and ERR1022477.contigs.RAST.CDS.1765 and ERR1022477.contigs.RAST.CDS.1797 and ERR1022477.contigs.RAST.CDS.2066 and ERR1022477.contigs.RAST.CDS.972 and ERR1022477.contigs.RAST.CDS.1776 and ERR1022477.contigs.RAST.CDS.1781 and ERR1022477.contigs.RAST.CDS.1455 and ERR1022477.contigs.RAST.CDS.1769 and (ERR1022477.contigs.RAST.CDS.21 or ERR1022477.contigs.RAST.CDS.1100 or ERR1022477.contigs.RAST.CDS.257) and ERR1022477.contigs.RAST.CDS.2119 and ERR1022477.contigs.RAST.CDS.1789 and ERR1022477.contigs.RAST.CDS.2662 and ERR1022477.contigs.RAST.CDS.1761 and ERR1022477.contigs.RAST.CDS.1762 and ERR1022477.contigs.RAST.CDS.973 and unknown gene and ERR1022477.contigs.RAST.CDS.829 and ERR1022477.contigs.RAST.CDS.1778 and ERR1022477.contigs.RAST.CDS.2019 and unknown gene and ERR1022477.contigs.RAST.CDS.2358 and ERR1022477.contigs.RAST.CDS.103 and ERR1022477.contigs.RAST.CDS.1770 and ERR1022477.contigs.RAST.CDS.1764 and ERR1022477.contigs.RAST.CDS.1699 and ERR1022477.contigs.RAST.CDS.960 and ERR1022477.contigs.RAST.CDS.2592 and ERR1022477.contigs.RAST.CDS.1763 and ERR1022477.contigs.RAST.CDS.1768 and ERR1022477.contigs.RAST.CDS.1773 and ERR1022477.contigs.RAST.CDS.2167 and ERR1022477.contigs.RAST.CDS.2751 and ERR1022477.contigs.RAST.CDS.2660 and ERR1022477.contigs.RAST.CDS.1774 and ERR1022477.contigs.RAST.CDS.1011 and ERR1022477.contigs.RAST.CDS.886 and ERR1022477.contigs.RAST.CDS.2371 and ERR1022477.contigs.RAST.CDS.1772 and unknown gene and ERR1022477.contigs.RAST.CDS.2165 and ERR1022477.contigs.RAST.CDS.1023 and ERR1022477.contigs.RAST.CDS.2753 and ERR1022477.contigs.RAST.CDS.1779 and unknown gene and ERR1022477.contigs.RAST.CDS.1777 and ERR1022477.contigs.RAST.CDS.2661 and ERR1022477.contigs.RAST.CDS.2431 and ERR1022477.contigs.RAST.CDS.2118 and ERR1022477.contigs.RAST.CDS.1301 and ERR1022477.contigs.RAST.CDS.1461 and ERR1022477.contigs.RAST.CDS.1968 and ERR1022477.contigs.RAST.CDS.2644 and ERR1022477.contigs.RAST.CDS.1771 and ERR1022477.contigs.RAST.CDS.1775 and ERR1022477.contigs.RAST.CDS.1457 and ERR1022477.contigs.RAST.CDS.2048 and ERR1022477.contigs.RAST.CDS.1462 and ERR1022477.contigs.RAST.CDS.1561 and ERR1022477.contigs.RAST.CDS.1796 and ERR1022477.contigs.RAST.CDS.1788 and ERR1022477.contigs.RAST.CDS.107 and ERR1022477.contigs.RAST.CDS.2181 and ERR1022477.contigs.RAST.CDS.833 and ERR1022477.contigs.RAST.CDS.843 and ERR1022477.contigs.RAST.CDS.1367 and ERR1022477.contigs.RAST.CDS.1786 and (ERR1022477.contigs.RAST.CDS.1280 or ERR1022477.contigs.RAST.CDS.1038) and ERR1022477.contigs.RAST.CDS.1780 and ERR1022477.contigs.RAST.CDS.1766 and ERR1022477.contigs.RAST.CDS.1787 and ERR1022477.contigs.RAST.CDS.415 | -
RNA transcription | → RNA transcription | cytosol | - | ERR1022477.contigs.RAST.CDS.2179 and unknown gene and ERR1022477.contigs.RAST.CDS.1459 and ERR1022477.contigs.RAST.CDS.842 and ERR1022477.contigs.RAST.CDS.867 and ERR1022477.contigs.RAST.CDS.2022 and unknown gene and ERR1022477.contigs.RAST.CDS.1458 and ERR1022477.contigs.RAST.CDS.1993 and unknown genes and ERR1022477.contigs.RAST.CDS.1790 and ERR1022477.contigs.RAST.CDS.1070 | -
Boundary reactions, cytosol, leaves the system: 4-Hydroxy-benzyl alcohol; 5-deoxyribose; Hydroquinone; Biotin.
Boundary reactions, cytosol, both ways: 4,5-dihydroxy-2,3-pentanedione; Produced biomass; Peptidoglycan polymer (n-1 subunits).
Boundary reactions, extracellular space, both ways: meso-2,6-Diaminoheptanedioate; Acetate; N-acetyl-D-glucosamine; Adenosylcobalamin; L-alanine; L-alanyl-L-aspartate; L-alanyl-L-glutamine; L-alanyl-L-glutamate; L-alanylglycine; L-alanyl-L-histidine; L-alanyl-L-leucine; L-alanyl-L-threonine; L-arabinose; Arabinotriose; Arbutin; beta-glucans; Biotin; Butyrate; calcium(2+); Cob(I)alamin; Cob(II)alamin; Cadmium; cellobiose; L-cysteinylglycine; Chloride; Carbon dioxide; Co2+; chromate; Cu2+; 2-deoxy-D-ribose; Fe2+; Fe3+; Folate; Formate; D-Fructose; D-Galactose; Galactan (ECMDB21653); Carob galactomannan; galactitol; D-Glucosamine; D-glucose; Konjac glucomannan; L-glutamate; Glycyl-L-asparagine; Glycyl-L-aspartate; Glycerol 3-phosphate; Gly-Cys; Glycyl-L-glutamine; Glycyl-L-glutamate; Glycylleucine; Glycyl-L-methionine; Glycylphenylalanine; Glycylproline; Glycyl-L-tyrosine; proton; Hydrogen; Water; Hg2+; Hypoxanthine; L-isoleucine; potassium; Kestose (2 fru, 1 glc inulin-type fructo-oligosaccharide); Kestopentaose (4 fru, 1 glc inulin-type fructo-oligosaccharide); Kestotetraose (3 fru, 1 glc inulin-type fructo-oligosaccharide); D-lactate; Lactose; L-leucine; Lichenin from Icelandic moss; Laminaribiose; laminarin (n=30 repeat units, beta -1,3 glc); Maltose; Maltohexaose; maltotriose; D-Mannose; mannotriose (beta-1,4); Melibiose; L-methionine; L-methionyl-L-alanine; magnesium; Mn2+; D-Mannitol; Menaquinone 7; Sodium; Ammonium; NMN; O2; octadecanoate (n-C18:0); Lead; L-phenylalanine; Protoheme; hydrogenphosphate; (R)-Pantothenate; Propionate; Diphosphate; L-proline; Putrescine; pullulan (n=1200 repeat units, alpha-1,4 and alph-1,6 bounds); Raffinose; D-ribose; Salicin; D-glucitol; sulfate; Spermidine; starch, structure 1 (1,6-{7[1,4-Glc], 4[1,4-Glc]}); starch, structure 2 (1,6-{2[1,4-Glc], [1,4-Glc]}); Succinate; Sucrose; L-threonine; Trehalose; thiosulfate(2-); L-tyrosine; uracil; L-valine; Xanthine; aldehydo-D-xylose; Zinc.

Genes: ERR1022477.contigs.RAST.CDS.2593, ERR1022477.contigs.RAST.CDS.2422, ERR1022477.contigs.RAST.CDS.1329, ERR1022477.contigs.RAST.CDS.844, ERR1022477.contigs.RAST.CDS.1911, ERR1022477.contigs.RAST.CDS.1059, ERR1022477.contigs.RAST.CDS.849, ERR1022477.contigs.RAST.CDS.2026, ERR1022477.contigs.RAST.CDS.1705, ERR1022477.contigs.RAST.CDS.2436, ERR1022477.contigs.RAST.CDS.1071, ERR1022477.contigs.RAST.CDS.158, ERR1022477.contigs.RAST.CDS.2216, ERR1022477.contigs.RAST.CDS.2027, ERR1022477.contigs.RAST.CDS.850, ERR1022477.contigs.RAST.CDS.2717, ERR1022477.contigs.RAST.CDS.2752, ERR1022477.contigs.RAST.CDS.2719, ERR1022477.contigs.RAST.CDS.1989, ERR1022477.contigs.RAST.CDS.1235, ERR1022477.contigs.RAST.CDS.2178, ERR1022477.contigs.RAST.CDS.846, ERR1022477.contigs.RAST.CDS.2215, ERR1022477.contigs.RAST.CDS.1966, ERR1022477.contigs.RAST.CDS.2643, ERR1022477.contigs.RAST.CDS.290, ERR1022477.contigs.RAST.CDS.2229, ERR1022477.contigs.RAST.CDS.1767, ERR1022477.contigs.RAST.CDS.1791, ERR1022477.contigs.RAST.CDS.1577, ERR1022477.contigs.RAST.CDS.1765, ERR1022477.contigs.RAST.CDS.1797, ERR1022477.contigs.RAST.CDS.2066, ERR1022477.contigs.RAST.CDS.972, ERR1022477.contigs.RAST.CDS.1776, ERR1022477.contigs.RAST.CDS.1781, ERR1022477.contigs.RAST.CDS.1455, ERR1022477.contigs.RAST.CDS.1769, ERR1022477.contigs.RAST.CDS.21, ERR1022477.contigs.RAST.CDS.1100, ERR1022477.contigs.RAST.CDS.257, ERR1022477.contigs.RAST.CDS.2119, ERR1022477.contigs.RAST.CDS.1789, ERR1022477.contigs.RAST.CDS.2662, ERR1022477.contigs.RAST.CDS.1761, ERR1022477.contigs.RAST.CDS.1762, ERR1022477.contigs.RAST.CDS.973, ERR1022477.contigs.RAST.CDS.829, ERR1022477.contigs.RAST.CDS.1778, ERR1022477.contigs.RAST.CDS.2019, ERR1022477.contigs.RAST.CDS.2358, ERR1022477.contigs.RAST.CDS.103, ERR1022477.contigs.RAST.CDS.1770, ERR1022477.contigs.RAST.CDS.1764, ERR1022477.contigs.RAST.CDS.1699, ERR1022477.contigs.RAST.CDS.960, ERR1022477.contigs.RAST.CDS.2592, ERR1022477.contigs.RAST.CDS.1763, ERR1022477.contigs.RAST.CDS.1768, ERR1022477.contigs.RAST.CDS.1773, ERR1022477.contigs.RAST.CDS.2167, ERR1022477.contigs.RAST.CDS.2751, ERR1022477.contigs.RAST.CDS.2660, ERR1022477.contigs.RAST.CDS.1774, ERR1022477.contigs.RAST.CDS.1011, ERR1022477.contigs.RAST.CDS.886, ERR1022477.contigs.RAST.CDS.2371, ERR1022477.contigs.RAST.CDS.1772, ERR1022477.contigs.RAST.CDS.2165, ERR1022477.contigs.RAST.CDS.1023, ERR1022477.contigs.RAST.CDS.2753, ERR1022477.contigs.RAST.CDS.1779, ERR1022477.contigs.RAST.CDS.1777, ERR1022477.contigs.RAST.CDS.2661, ERR1022477.contigs.RAST.CDS.2431, ERR1022477.contigs.RAST.CDS.2118, ERR1022477.contigs.RAST.CDS.1301, ERR1022477.contigs.RAST.CDS.1461, ERR1022477.contigs.RAST.CDS.1968, ERR1022477.contigs.RAST.CDS.2644, ERR1022477.contigs.RAST.CDS.1771, ERR1022477.contigs.RAST.CDS.1775, ERR1022477.contigs.RAST.CDS.1457, ERR1022477.contigs.RAST.CDS.2048, ERR1022477.contigs.RAST.CDS.1462, ERR1022477.contigs.RAST.CDS.1561, ERR1022477.contigs.RAST.CDS.1796, ERR1022477.contigs.RAST.CDS.1788, ERR1022477.contigs.RAST.CDS.107, ERR1022477.contigs.RAST.CDS.2181, ERR1022477.contigs.RAST.CDS.833, ERR1022477.contigs.RAST.CDS.843, ERR1022477.contigs.RAST.CDS.1367, ERR1022477.contigs.RAST.CDS.1786, ERR1022477.contigs.RAST.CDS.1280, ERR1022477.contigs.RAST.CDS.1038, ERR1022477.contigs.RAST.CDS.1780, ERR1022477.contigs.RAST.CDS.1766, ERR1022477.contigs.RAST.CDS.1787, ERR1022477.contigs.RAST.CDS.415, ERR1022477.contigs.RAST.CDS.2179, ERR1022477.contigs.RAST.CDS.1459, ERR1022477.contigs.RAST.CDS.842, ERR1022477.contigs.RAST.CDS.867, ERR1022477.contigs.RAST.CDS.2022, ERR1022477.contigs.RAST.CDS.1458, ERR1022477.contigs.RAST.CDS.1993, ERR1022477.contigs.RAST.CDS.1790, ERR1022477.contigs.RAST.CDS.1070

Subsystem: Exchange/demand reaction